LOC107423733 targets
Ziziphus jujuba, PlantRegMap

Product: common plant regulatory factor 1
Method: promoter motif matches that lie in conserved elements or pass the FunTFBS conservation filter

Targets with a functional binding site (FunTFBS) (125):
LOC107403254 LOC107403314 LOC107403443 LOC107403470 LOC107403495 LOC107404315 LOC107404515 LOC107404747 LOC107404749 LOC107404980 LOC107405310 LOC107405503 LOC107405573 LOC107405577 LOC107405882 LOC107406289 LOC107406551 LOC107407473 LOC107410839 LOC107410845 LOC107411014 LOC107411166 LOC107411178 LOC107411786 LOC107411883
LOC107411897 LOC107412021 LOC107412947 LOC107413196 LOC107413346 LOC107413423 LOC107413638 LOC107413755 LOC107413930 LOC107414013 LOC107414014 LOC107414151 LOC107414179 LOC107414598 LOC107414609 LOC107414777 LOC107414953 LOC107414998 LOC107415178 LOC107416864 LOC107418033 LOC107418041 LOC107418414 LOC107418530 LOC107418534
LOC107418964 LOC107419162 LOC107419283 LOC107419594 LOC107419839 LOC107420000 LOC107420053 LOC107420220 LOC107420255 LOC107420787 LOC107420811 LOC107420999 LOC107421097 LOC107421599 LOC107421830 LOC107422070 LOC107422341 LOC107422380 LOC107422675 LOC107422676 LOC107422839 LOC107423141 LOC107423172 LOC107423392 LOC107423464
LOC107423741 LOC107423880 LOC107423993 LOC107424020 LOC107424037 LOC107424140 LOC107424276 LOC107424288 LOC107424384 LOC107424581 LOC107424599 LOC107424670 LOC107424945 LOC107425027 LOC107425053 LOC107425312 LOC107425404 LOC107426013 LOC107426146 LOC107426297 LOC107426454 LOC107426571 LOC107426584 LOC107426644 LOC107426740
LOC107426786 LOC107427192 LOC107427582 LOC107428023 LOC107428606 LOC107428630 LOC107429011 LOC107429065 LOC107430085 LOC107430632 LOC107430840 LOC107431610 LOC107431821 LOC107432368 LOC107432372 LOC107432609 LOC107432850 LOC107432976 LOC107433165 LOC107433249 LOC107433876 LOC107433951 LOC107435566 LOC107435673 LOC107435757

Targets with a motif in a conserved element (285):
LOC107403364, LOC107403473, LOC107403731, LOC107403743, LOC107403892, LOC107404222, LOC107404242, LOC107404304, LOC107404626, LOC107404697, LOC107404772, LOC107404779, LOC107404842, LOC107405038, LOC107405058, LOC107405286, LOC107405375, LOC107405905, LOC107406014, LOC107406401, LOC107406442, LOC107406454, LOC107406509, LOC107406524, LOC107406531,
LOC107406547, LOC107406789, LOC107406907, LOC107407022, LOC107407024, LOC107407364, LOC107407365, LOC107407389, LOC107407497, LOC107407746, LOC107407876, LOC107407995, LOC107408013, LOC107408212, LOC107409235, LOC107409245, LOC107410225, LOC107410266, LOC107410284, LOC107410557, LOC107410562, LOC107410604, LOC107410754, LOC107410828, LOC107411011,
LOC107411013, LOC107411057, LOC107411193, LOC107411766, LOC107411864, LOC107411911, LOC107411967, LOC107412076, LOC107412267, LOC107412362, LOC107412374, LOC107412423, LOC107412530, LOC107412610, LOC107412612, LOC107412627, LOC107412713, LOC107412752, LOC107412780, LOC107412816, LOC107412846, LOC107413107, LOC107413136, LOC107413448, LOC107413529,
LOC107413573, LOC107413660, LOC107413728, LOC107413944, LOC107413968, LOC107414022, LOC107414023, LOC107414089, LOC107414567, LOC107414572, LOC107414612, LOC107415073, LOC107415193, LOC107415394, LOC107415489, LOC107415566, LOC107415576, LOC107415706, LOC107416012, LOC107416181, LOC107416248, LOC107416337, LOC107416516, LOC107416554, LOC107416575,
LOC107416596, LOC107416597, LOC107416807, LOC107416999, LOC107417062, LOC107417243, LOC107417353, LOC107417413, LOC107417565, LOC107417809, LOC107417989, LOC107418172, LOC107418190, LOC107418252, LOC107418798, LOC107418971, LOC107419004, LOC107419012, LOC107419070, LOC107419173, LOC107419218, LOC107419376, LOC107419396, LOC107419565, LOC107419698,
LOC107419776, LOC107419899, LOC107419936, LOC107419965, LOC107420005, LOC107420108, LOC107420142, LOC107420455, LOC107420482, LOC107420519, LOC107420621, LOC107420715, LOC107420761, LOC107420781, LOC107420807, LOC107421010, LOC107421070, LOC107421102, LOC107421115, LOC107421201, LOC107421309, LOC107421353, LOC107421435, LOC107421570, LOC107421690,
LOC107421692, LOC107421926, LOC107421995, LOC107422093, LOC107422100, LOC107422232, LOC107422590, LOC107422616, LOC107422617, LOC107422643, LOC107422836, LOC107423055, LOC107423108, LOC107423166, LOC107423224, LOC107423308, LOC107423325, LOC107423343, LOC107423506, LOC107423584, LOC107423733, LOC107423806, LOC107423833, LOC107424110, LOC107424168,
LOC107424351, LOC107424510, LOC107424725, LOC107424756, LOC107424836, LOC107424961, LOC107425168, LOC107425318, LOC107425382, LOC107425633, LOC107425819, LOC107425830, LOC107425884, LOC107425929, LOC107425980, LOC107425989, LOC107426003, LOC107426017, LOC107426149, LOC107426162, LOC107426563, LOC107426569, LOC107426766, LOC107427049, LOC107427085,
LOC107427248, LOC107427331, LOC107427479, LOC107427483, LOC107427577, LOC107427583, LOC107428003, LOC107428041, LOC107428090, LOC107428478, LOC107428711, LOC107428853, LOC107429135, LOC107429138, LOC107429148, LOC107429215, LOC107429277, LOC107429368, LOC107429394, LOC107429422, LOC107429456, LOC107429892, LOC107429914, LOC107429933, LOC107430055,
LOC107430212, LOC107430803, LOC107430812, LOC107430832, LOC107430902, LOC107430964, LOC107430992, LOC107430993, LOC107431037, LOC107431075, LOC107431084, LOC107431204, LOC107431390, LOC107431507, LOC107431688, LOC107431767, LOC107431801, LOC107431836, LOC107431965, LOC107432017, LOC107432189, LOC107432195, LOC107432355, LOC107432380, LOC107432392,
LOC107432482, LOC107432648, LOC107432745, LOC107432788, LOC107432796, LOC107432866, LOC107432897, LOC107432940, LOC107432941, LOC107432943, LOC107433221, LOC107433261, LOC107433269, LOC107433320, LOC107433338, LOC107433593, LOC107433605, LOC107433847, LOC107434077, LOC107434086, LOC107434209, LOC107434220, LOC107434239, LOC107434378, LOC107434385,
LOC107434386, LOC107434626, LOC107434668, LOC107434956, LOC107435148, LOC107435490, LOC107435549, LOC107435610, LOC107435648, LOC107435651
